Pathway: ABC transporters - Campylobacter showae
KEGG pathway csho02010
Organism: Campylobacter showae (Prokaryotes > Bacteria > Campylobacterota > Campylobacter)
The steps and any description are KEGG's general ones. This genome's genes are matched to them by orthology.
Class: Environmental Information Processing > Membrane transport

[Interactions and regulation (reference wiring, genes placed by orthology)]
- Tungstate is linked to the complex of tupC + tupB + tupA (relation type not given).
- Lipopolysaccharide is linked to the complex of CSHOW_1840 [wzt] + CSHOW_1839 [wzm] (relation type not given).
- Fe3+ is linked to the complex of CSHOW_0828 [afuC] + CSHOW_0827 [afuB] + CSHOW_0826 [afuA] (relation type not given).
- Molybdate is linked to the complex of modC + modB/CSHOW_1821 [modB] + modA/CSHOW_1637 [modA]/CSHOW_1822 [modA] (relation type not given).
- L-Cystine is linked to the complex of CSHOW_0087 [tcyC] + CSHOW_0086 [tcyB] + CSHOW_0084 [tcyA]/CSHOW_0085 [tcyA] (relation type not given).
- L-Arginine/L-Lysine/L-Histidine is linked to the complex of CSHOW_0605 [artP] + CSHOW_0608 [artQ] + CSHOW_0607 [artR] (relation type not given).
- Lipopolysaccharide is linked to the complex of CSHOW_1028 [lptB] + CSHOW_0265 [lptG] + CSHOW_0878 [lptF] (relation type not given).
- D-Methionine is linked to the complex of metN + metI + metQ1/metQ2/metQ3 (relation type not given).
- Phospholipid is linked to the complex of CSHOW_0965 [mlaF] + CSHOW_0964 [mlaE] + CSHOW_1749 [mlaC] + CSHOW_0966 [mlaD] (relation type not given).
- Zinc cation is linked to the complex of CSHOW_0110 [znuC] + CSHOW_0109 [znuB] + CSHOW_0112 [znuA] (relation type not given).
- Cobalt ion is linked to the complex of cbiQ + cbiM + cbiO (relation type not given).
- Nickel is linked to the complex of cbiQ + cbiM + cbiO + cbiK (relation type not given).

[Genes]
- tupA (CSHOW_0449): tungsten ABC transporter TupABC, periplasmic tungstate-binding protein [K05772]
- tupB (CSHOW_0450): tungsten ABC transporter TupABC, permease protein [K05773]
- tupC (CSHOW_0451): tungsten ABC transporter TupABC, ATP-binding protein [K06857; EC 7.3.2.6]
- CSHOW_1637: molybdenum ABC transporter, ModA-like periplasmic molybdate-binding protein [K02020]
- modA (CSHOW_1752): molybdenum ABC transporter ModABC, periplasmic molybdate-binding protein [K02020]
- CSHOW_1822: ABC transporter, periplasmic substrate-binding protein [K02020]
- modB (CSHOW_1755): molybdenum ABC transporter ModABC, permease protein [K02018]
- CSHOW_1821: ABC transporter, permease protein [K02018]
- modC (CSHOW_1754): molybdenum ABC transporter ModABC, ATP-binding protein [K02017; EC 7.3.2.5]
- CSHOW_0826: putative iron(III) ABC transporter, periplasmic iron-binding protein [K02012]
- CSHOW_0827: putative iron(III) ABC transporter, permease protein [K02011]
- CSHOW_0828: putative iron(III) ABC transporter, ATP-binding protein [K02010; EC 7.2.2.7]
- CSHOW_1749: lipid asymmetry ABC transporter MlaABCDEF, periplasmic component MlaC [K07323]
- CSHOW_0966: lipid asymmetry ABC transporter MlaABCDEF, periplasmic component MlaD [K02067]
- CSHOW_0964: lipid asymmetry ABC transporter MlaABCDEF, permease component MlaE [K02066]
- CSHOW_0965: lipid asymmetry ABC transporter MlaABCDEF, ATPase component MlaF [K02065]
- CSHOW_0084: amino acid ABC transporter, periplasmic cysteine-binding protein [K02424]
- CSHOW_0085: amino acid ABC transporter, periplasmic cysteine-binding protein [K02424]
- CSHOW_0086: amino acid ABC transporter, permease protein [K10009]
- CSHOW_0087: amino acid ABC transporter, ATP-binding protein [K10010; EC 7.4.2.1]
- CSHOW_0605: amino acid ABC transporter, periplasmic arginine/lysine/histidine-binding protein [K23059]
- CSHOW_0608: amino acid ABC transporter, permease protein [K17077]
- CSHOW_0607: amino acid ABC transporter, ATP-binding protein [K23060; EC 7.4.2.1]
- metQ1 (CSHOW_0911): DL-methionine ABC transporter MetINQ, substrate-binding protein [K02073]
- metQ2 (CSHOW_0912): DL-methionine ABC transporter MetINQ, substrate-binding protein [K02073]
- metQ3 (CSHOW_0913): DL-methionine ABC transporter MetINQ, substrate-binding protein [K02073]
- metI (CSHOW_0914): DL-methionine ABC transporter MetINQ, permease protein [K02072]
- metN (CSHOW_0915): DL-methionine ABC transporter MetINQ, ATP-binding protein [K02071]
- CSHOW_0112: metal ion ABC transporter, periplasmic metal-binding protein [K09815]
- CSHOW_0109: metal ion ABC transporter, membrane protein [K09816]
- CSHOW_0110: metal ion ABC transporter, ATP-binding protein [K09817; EC 7.2.2.20]
- cbiM (CSHOW_1826): Co/Ni ABC transporter CbiKLMQO, membrane protein CbiM [K02007]
- cbiQ (CSHOW_1824): Co/Ni ABC transporter CbiKLMQO, membrane protein CbiQ [K02008]
- cbiO (CSHOW_1823): Co/Ni ABC transporter CbiKLMQO, ATP-binding protein CbiO [K02006]
- cbiK (CSHOW_1827): Co/Ni ABC transporter CbiKLMQO, periplasmic substrate-binding protein CbiK [K10094]
- cbiL (CSHOW_1825): Co/Ni ABC transporter CbiKLMQO, membrane protein CbiL [K16915]
- CSHOW_1839: polysaccharide ABC transporter, permease protein [K09690]
- CSHOW_1840: polysaccharide/polyol phosphate ABC transporter, ATP-binding protein [K09691; EC 7.5.2.14]
- CSHOW_0878: putative lipooligosaccharide transport system, permease component (LptF family) [K07091]
- CSHOW_0265: putative lipooligosaccharide transport system, permease component (LptG family) [K11720]
- CSHOW_1028: putative lipooligosaccharide transport system, ATP-binding component (LptB family) [K06861; EC 7.5.2.5]
- ftsX (CSHOW_0620): cell division protein FtsX [K09811]
- ftsE (CSHOW_0619): cell division ATP-binding protein FtsE [K09812]
- msbA (CSHOW_0960): lipid A export ATP-binding/permease protein [K11085; EC 7.5.2.6]
- sapD (CSHOW_1848): type I secretion system, ABC transporter, ATP-binding/permease components [K12536]
- macB (CSHOW_0899): macrolide-specific efflux protein, ATP-binding/permease protein MacB [K05685; EC 7.6.2.-]
- CSHOW_1414: ABC transporter, ATP-binding/permease protein [K06159]
- CSHOW_0122: ABC transporter, ATP-binding protein [K02471]
